superpathway of 5-aminoimidazole ribonucleotide biosynthesis in Pelvetia canaliculata
Subsystem of phaeogem Pelvetia canaliculata, a genome-scale metabolic model of Pelvetia canaliculata. It holds 4 reactions and 19 genes.

reaction | equation | compartment | EC | gene rule | PMID
5-Phospho-D-ribosylamine:glycine ligase (ADP-forming) | 5-phospho-β-D-ribosylamine + ATP + glycine => H+ + ADP + phosphate + N1-(5-phospho-β-D-ribosyl)glycinamide | cytosol | - | (P_canaliculata_contig31557_13905_1 and P_canaliculata_contig207_10342_1 and P_canaliculata_contig4193_16194_1 and P_canaliculata_contig207_10336_1) or (P_canaliculata_contig25423_12089_1) or (P_canaliculata_contig26190_12324_1) or (P_canaliculata_contig31557_13905_1) or (P_canaliculata_contig25423_12089_1 and P_canaliculata_contig14_5145_1) or (P_canaliculata_contig207_10342_1) or (P_canaliculata_contig8210_21967_1) or (P_canaliculata_contig13199_4147_1) or (P_canaliculata_contig207_10342_1 and P_canaliculata_contig4193_16194_1 and P_canaliculata_contig207_10336_1) or (P_canaliculata_contig8675_22507_1) | -
2-(Formamido)-N1-(5-phosphoribosyl)acetamidine cyclo-ligase | ATP + 2-(formamido)-N1-(5-phospho-β-D-ribosyl)acetamidine => H+ + ADP + phosphate + 5-amino-1-(5-phospho-β-D-ribosyl)imidazole | cytosol | - | (P_canaliculata_contig26190_12324_1) or (P_canaliculata_contig31557_13905_1 and P_canaliculata_contig207_10342_1 and P_canaliculata_contig4193_16194_1 and P_canaliculata_contig207_10336_1) or (P_canaliculata_contig25423_12089_1) or (P_canaliculata_contig207_10342_1 and P_canaliculata_contig4193_16194_1 and P_canaliculata_contig207_10336_1) or (P_canaliculata_contig31557_13905_1) or (P_canaliculata_contig13199_4147_1) or (P_canaliculata_contig207_10342_1) or (P_canaliculata_contig25423_12089_1 and P_canaliculata_contig14_5145_1) or (P_canaliculata_contig8675_22507_1) | -
5'-Phosphoribosylformylglycinamide:L-glutamine amido-ligase | N2-formyl-N1-(5-phospho-β-D-ribosyl)glycinamide + ATP + L-glutamine + H2O => H+ + L-glutamate + ADP + phosphate + 2-(formamido)-N1-(5-phospho-β-D-ribosyl)acetamidine | cytosol | - | (P_canaliculata_contig1881_9480_1 and P_canaliculata_contig17247_8747_1) or (P_canaliculata_contig17247_8747_1) or (P_canaliculata_contig26_12259_1) or (P_canaliculata_contig1881_9480_1) | -
5-Phosphoribosylamine:pyrophosphate phosphoribosyltransferase | 5-phospho-β-D-ribosylamine + diphosphate + L-glutamate <=> 5-phospho-α-D-ribose 1-diphosphate + L-glutamine + H2O | cytosol | - | (P_canaliculata_contig399_15727_1) or (P_canaliculata_contig590_19092_1) or (P_canaliculata_contig17089_8632_1) or (P_canaliculata_contig5230_18091_1) or (P_canaliculata_contig6800_20243_1) or (P_canaliculata_contig551_18483_1) | -